A KEGG organism pathway
Organism: Clostridium scindens (Prokaryotes > Bacteria > Clostridia > Lachnoclostridium)
Projected from a reference pathway through KEGG orthologs, so not all of it need apply to this organism.

Reactions:
* L-Asparagine => L-Aspartate. L-Asparagine + H2O <=> L-Aspartate + Ammonia (R00485, EC 3.5.1.1). Catalysed by L-asparaginase: ansA (HDCHBGLK_01400).
* Glycine <=> L-Serine. 5,10-Methylenetetrahydrofolate + Glycine + H2O <=> Tetrahydrofolate + L-Serine (R00945, EC 2.1.2.1). Catalysed by glycine hydroxymethyltransferase: glyA (HDCHBGLK_03534).

The pathway described above: Cyanoamino acid metabolism - Clostridium scindens
KEGG pathway csci00460
Class: Metabolism > Metabolism of other amino acids
